Amino acid metabolism > biosynthesis > aspartate family > aspartate-derived amino acids > lysine > LL-diaminopimelate aminotransferase
Schrenkiella parvula, MapMan bin assignment (PLAZA 5.0)

Identifier: 4.1.2.2.3.3
Parent bin: Amino acid metabolism > biosynthesis > aspartate family > aspartate-derived amino acids > lysine

Genes assigned to this bin (1):
- Sp7g31410
